A KEGG organism pathway
Organism: Pyricularia grisea (Eukaryotes > Fungi > Ascomycetes > Sordariomycetes)
Genes are placed on KEGG's reference pathway by orthology. The organism may not use every step.

[Reactions]
  5-Oxopentanoate <=> Glutarate. 5-Oxopentanoate + NAD+ + H2O <=> Glutarate + NADH + H+ (R02401, EC 1.2.1.20). Catalysed by succinate-semialdehyde dehydrogenase / glutarate-semialdehyde dehydrogenase: PgNI_11149, PgNI_04326.
  Glutaryl-CoA => Crotonoyl-CoA. Glutaryl-CoA + Electron-transferring flavoprotein <=> Crotonoyl-CoA + Reduced electron-transferring flavoprotein + CO2 (R02488, EC 1.3.8.6). Catalysed by glutaryl-CoA dehydrogenase: PgNI_00995.
  Crotonoyl-CoA => (S)-3-Hydroxybutanoyl-CoA. (S)-3-Hydroxybutanoyl-CoA <=> Crotonoyl-CoA + H2O (R03026, EC 4.2.1.17). Catalysed by enoyl-CoA hydratase: PgNI_09976, PgNI_11804, PgNI_04158.
  Acetoacetyl-CoA => Acetyl-CoA. 2 Acetyl-CoA <=> CoA + Acetoacetyl-CoA (R00238, EC 2.3.1.9). Catalysed by acetyl-CoA C-acetyltransferase: PgNI_00384, PgNI_03740.
  [Dihydrolipoyllysine-residue succinyltransferase] S-glutaryldihydrolipoyllysine => Glutaryl-CoA. Glutaryl-CoA + Enzyme N6-(dihydrolipoyl)lysine <=> CoA + [Dihydrolipoyllysine-residue succinyltransferase] S-glutaryldihydrolipoyllysine (R02571, EC 2.3.1.61). Catalysed by 2-oxoglutarate dehydrogenase E2 component (dihydrolipoamide succinyltransferase): PgNI_09690.
  Enzyme N6-(dihydrolipoyl)lysine => Enzyme N6-(lipoyl)lysine. Enzyme N6-(dihydrolipoyl)lysine + NAD+ <=> Enzyme N6-(lipoyl)lysine + NADH + H+ (R07618, EC 1.8.1.4). Catalysed by dihydrolipoyl dehydrogenase: PgNI_00447.
  L-Lysine => N6-(L-1,3-Dicarboxypropyl)-L-lysine. N6-(L-1,3-Dicarboxypropyl)-L-lysine + NAD+ + H2O <=> L-Lysine + 2-Oxoglutarate + NADH + H+ (R00715, EC 1.5.1.7). Catalysed by saccharopine dehydrogenase (NAD+, L-lysine forming): PgNI_04166.
  N6-(L-1,3-Dicarboxypropyl)-L-lysine <=> L-2-Aminoadipate 6-semialdehyde. N6-(L-1,3-Dicarboxypropyl)-L-lysine + NADP+ + H2O <=> L-Glutamate + L-2-Aminoadipate 6-semialdehyde + NADPH + H+ (R02315, EC 1.5.1.10). Catalysed by saccharopine dehydrogenase (NADP+, L-glutamate forming): PgNI_00200.
  L-Pipecolate => (S)-2,3,4,5-Tetrahydropyridine-2-carboxylate. L-Pipecolate + Oxygen <=> (S)-2,3,4,5-Tetrahydropyridine-2-carboxylate + Hydrogen peroxide (R02204, EC 1.5.3.7). Catalysed by sarcosine oxidase / L-pipecolate oxidase: PgNI_04527.
  Protein lysine => Protein N6-methyl-L-lysine. Protein lysine + S-Adenosyl-L-methionine <=> Protein N6-methyl-L-lysine + S-Adenosyl-L-homocysteine (R03875, EC 2.1.1.354, 2.1.1.355, 2.1.1.359, 2.1.1.360). Catalysed by [histone H3]-lysine4 N-trimethyltransferase ASH1L: PgNI_10433; [histone H3]-lysine9 N-trimethyltransferase SUV39H: PgNI_05921; [histone H3]-lysine4 N-trimethyltransferase SETD1: PgNI_03505; [histone H3]-lysine79 N-trimethyltransferase: PgNI_09465; [histone H3]-lysine36 N-trimethyltransferase: PgNI_03834.
  Protein N6-methyl-L-lysine => Protein N6,N6-dimethyl-L-lysine. S-Adenosyl-L-methionine + Protein N6-methyl-L-lysine <=> S-Adenosyl-L-homocysteine + Protein N6,N6-dimethyl-L-lysine (R04866, EC 2.1.1.354, 2.1.1.355, 2.1.1.359, 2.1.1.360, 2.1.1.362). Catalysed by [histone H3]-lysine4 N-trimethyltransferase ASH1L: PgNI_10433; [histone H3]-lysine9 N-trimethyltransferase SUV39H: PgNI_05921; [histone H3]-lysine4 N-trimethyltransferase SETD1: PgNI_03505; [histone H3]-lysine79 N-trimethyltransferase: PgNI_09465; [histone H4]-N-methyl-L-lysine20 N-methyltransferase: PgNI_02477; [histone H3]-lysine36 N-trimethyltransferase: PgNI_03834.
  Protein N6,N6-dimethyl-L-lysine => Protein N6,N6,N6-trimethyl-L-lysine. S-Adenosyl-L-methionine + Protein N6,N6-dimethyl-L-lysine <=> S-Adenosyl-L-homocysteine + Protein N6,N6,N6-trimethyl-L-lysine (R04867, EC 2.1.1.354, 2.1.1.355, 2.1.1.359, 2.1.1.360). Catalysed by [histone H3]-lysine4 N-trimethyltransferase ASH1L: PgNI_10433; [histone H3]-lysine9 N-trimethyltransferase SUV39H: PgNI_05921; [histone H3]-lysine4 N-trimethyltransferase SETD1: PgNI_03505; [histone H3]-lysine79 N-trimethyltransferase: PgNI_09465; [histone H3]-lysine36 N-trimethyltransferase: PgNI_03834.
  N6,N6,N6-Trimethyl-L-lysine => (3S)-3-Hydroxy-N6,N6,N6-trimethyl-L-lysine. N6,N6,N6-Trimethyl-L-lysine + 2-Oxoglutarate + Oxygen <=> (3S)-3-Hydroxy-N6,N6,N6-trimethyl-L-lysine + Succinate + CO2 (R03451, EC 1.14.11.8). Catalysed by trimethyllysine dioxygenase: PgNI_02415.
  4-Trimethylammoniobutanal => 4-Trimethylammoniobutanoate. 4-Trimethylammoniobutanal + NAD+ + H2O <=> 4-Trimethylammoniobutanoate + NADH + H+ (R03283, EC 1.2.1.3). Catalysed by aldehyde dehydrogenase (NAD+): PgNI_07035, PgNI_08575, PgNI_09206, PgNI_00985, PgNI_01295.

This pathway is Lysine degradation - Pyricularia grisea.
KEGG pathway pgri00310
Class: Metabolism > Amino acid metabolism
